# IGKV2D-24
Organism: Homo sapiens
Evidence: text mining, prediction, high-throughput screens or automatic expansion of pathway diagrams; not curated as such by hand
Identifier: A0A075B6R9
Protein name: Probable non-functional immunoglobulin kappa variable 2D-24

Text-mined or predicted regulation:
1. ESR1 (Estrogen receptor) induces transcription of IGKV2D-24 [ExTRI; PMID 11893774]
2. NFKB1 (Nuclear factor NF-kappa-B p105 subunit) induces transcription of IGKV2D-24 [ExTRI; PMID 11038357]

Intercellular roles and location: cell surface, ecm, extracellular, plasma membrane, secreted